Organism: Blastococcus saxobsidens DD2. Proteins placed by automatic annotation (unreviewed entries).

Sub-pathway: D-alanine from L-alanine
Step 1 of 1: alanine racemase (EC 5.1.1.1). Genes: alr (BLASA_4252, H6RLZ7)
  L-alanine = D-alanine [RHEA:20249]

Pathway: D-alanine biosynthesis (amino-acid biosynthesis) in Blastococcus saxobsidens DD2.
